RNA processing > pre-mRNA splicing > spliceosome-associated non-snRNP factor activities > splicing factor (SR30/34)
Davidia involucrata, MapMan bin assignment (PLAZA 5.0)

Identifier: 16.2.6.1
Parent bin: RNA processing > pre-mRNA splicing > spliceosome-associated non-snRNP factor activities

Genes assigned to this bin (6):
- Dinv30820
- Dinv40333
- Dinv33052
- Dinv32643
- Dinv19698
- Dinv35379
